A KEGG organism pathway
Organism: Peromyscus leucopus (white-footed mouse) (Eukaryotes > Animals > Mammals > Rodents)
Genes are placed on KEGG's reference pathway by orthology. The organism may not use every step.

Reactions
* Ammonia => Carbamoyl phosphate. 2 ATP + Ammonia + CO2 + H2O <=> 2 ADP + Orthophosphate + Carbamoyl phosphate (R00149, EC 6.3.4.16). Catalysed by carbamoyl-phosphate synthase (ammonia): Cps1 (114693613).
* Ammonia => L-Glutamine. ATP + L-Glutamate + Ammonia <=> ADP + Orthophosphate + L-Glutamine (R00253, EC 6.3.1.2). Catalysed by glutamine synthetase: Glul (114708497).
* L-Glutamate <=> Ammonia. L-Glutamate + NAD+ + H2O <=> 2-Oxoglutarate + Ammonia + NADH + H+ (R00243, EC 1.4.1.3). Catalysed by glutamate dehydrogenase (NAD(P)+): Glud1 (114699337).
* L-Glutamate <=> Ammonia. L-Glutamate + NADP+ + H2O <=> 2-Oxoglutarate + Ammonia + NADPH + H+ (R00248, EC 1.4.1.3). Catalysed by glutamate dehydrogenase (NAD(P)+): Glud1.
* CO2 => HCO3-. HCO3- + H+ <=> CO2 + H2O (R10092, EC 4.2.1.1). Catalysed by carbonic anhydrase: Ca14 (114682376), Ca6 (114684025), 114685728, Ca12 (114691063), Ca8 (114699449), Ca5a (114700932), Ca9 (114703280), Ca7 (114703545), Ca13 (114704097), Ca3 (114704098), 114704125, Ca5b (114705702); carbonic anhydrase 2: 114704100; carbonic anhydrase 4: Ca4 (114707718).

This pathway is Nitrogen metabolism - Peromyscus leucopus (white-footed mouse).
KEGG pathway pleu00910
Class: Metabolism > Energy metabolism

The biological process of the nitrogen cycle is a complex interplay among different microorganisms catalyzing different reactions, where nitrogen is found in various oxidation states ranging from +5 in nitrate to -3 in ammonia. The core nitrogen cycle involves four reduction pathways and two oxidation pathways. Nitrogen fixation is the process of reducing atmospheric molecular nitrogen to ammonia, a biologically useful reduced form incorporated into amino acids and other vital compounds. The ability of fixing atmospheric nitrogen by the nitrogenase enzyme complex is present in restricted prokaryotes (diazotrophs). The other reduction pathways are assimilatory nitrate reduction and dissimilatory nitrate reduction both for conversion to ammonia, and denitrification. Denitrification is a respiration in which nitrate or nitrite is reduced as a terminal electron acceptor under low oxygen or anoxic conditions, producing gaseous nitrogen compounds (N2, NO and N2O) to the atmosphere. The two oxidation pathways are nitrification and anaerobic ammonium oxidation (anammox). Nitrification is the oxidation of ammonia (NH3) with oxygen into nitrite followed by the oxidation of nitrite into nitrate. The first step is performed by ammonia-oxidizing microorganisms (e.g., Nitrosomonas and Nitrosococcus) and the second step by nitrite-oxidizing microorganisms (e.g., Nitrobacter). Anammox is a biochemical process of oxidizing ammonium (NH4+) into dinitrogen gas (N2) using nitrite as an electron acceptor. It occurs in the anammoxosome, a membrane bound compartment inside the cytoplasm, of anammox bacteria (e.g., Planctomycetes).
